Heme O biosynthesis in Kocuria marina subsp. indica

Class: Porphyrin-containing compound metabolism. Proteins placed by automatic annotation (unreviewed entries).

Sub-pathway: heme O from protoheme
Step 1 of 1: heme o synthase (EC 2.5.1.141). Genes: ctaB (SAMN06296028_11347, A0A1X7DQ48)
  heme b + (2E,6E)-farnesyl diphosphate + H2O = Fe(II)-heme o + diphosphate [RHEA:28070]
